A KEGG organism pathway
Organism: Acidovorax radicis (Prokaryotes > Bacteria > Betaproteobacteria > Acidovorax)
Projected from a reference pathway through KEGG orthologs, so not all of it need apply to this organism.

## Reactions
- Palmitoyl-CoA => Hexadecanoic acid. Palmitoyl-CoA + H2O <=> CoA + Hexadecanoic acid (R01274, EC 3.1.2.2, 3.1.2.-). Catalysed by acyl-CoA thioesterase I: KI609_12805; acyl-CoA thioesterase: KI609_03615, KI609_15725.
- Stearoyl-CoA => Oleoyl-CoA. Stearoyl-CoA + 2 Ferrocytochrome b5 + Oxygen + 2 H+ <=> Oleoyl-CoA + 2 Ferricytochrome b5 + 2 H2O (R02222, EC 1.14.19.1). Catalysed by stearoyl-CoA desaturase (Delta-9 desaturase): KI609_06275.
- Palmitoyl-CoA => Palmitoleoyl-CoA. Palmitoyl-CoA + 2 Ferrocytochrome b5 + Oxygen + 2 H+ <=> Palmitoleoyl-CoA + 2 Ferricytochrome b5 + 2 H2O (R12173, EC 1.14.19.1). Catalysed by stearoyl-CoA desaturase (Delta-9 desaturase): KI609_06275.

Name of this pathway: Biosynthesis of unsaturated fatty acids - Acidovorax radicis
KEGG pathway arad01040
Class: Metabolism > Lipid metabolism
